UDP-alpha-D-glucuronate biosynthesis in Oceanisphaera avium

Class: Nucleotide-sugar biosynthesis. Proteins placed by automatic annotation (unreviewed entries).

Sub-pathway: UDP-alpha-D-glucuronate from UDP-alpha-D-glucose
Step 1 of 1: UDP-glucose 6-dehydrogenase (EC 1.1.1.22). Genes: CBP12_00555 (A0A1Y0CUB3)
  UDP-alpha-D-glucose + 2 NAD(+) + H2O = UDP-alpha-D-glucuronate + 2 NADH + 3 H(+) [RHEA:23596]
